Organism: Zea mays
Source: MapMan bin assignment (PLAZA 5.0)

Genes assigned to this bin (3):
- LOC100280993 (60S ribosomal protein L9)
- LOC100283325 (60S ribosomal protein L9-like)
- LOC100284304 (60S ribosomal protein L9-like)

MapMan bin: Protein biosynthesis > ribosome biogenesis > large ribosomal subunit (LSU) > LSU proteome > component RPL9
Identifier: 17.1.2.1.8
Parent bin: Protein biosynthesis > ribosome biogenesis > large ribosomal subunit (LSU) > LSU proteome
